# Halomonas sp. RT37

Carbohydrate-active enzymes of this genome, by CAZy family (locus or protein name [GenBank protein]).
Taxonomy ID: 2950872
Lineage: cellular organisms; Bacteria; Pseudomonadati; Pseudomonadota; Gammaproteobacteria; Oceanospirillales; Halomonadaceae; Halomonas; unclassified Halomonas
Glycoside Hydrolases (GH) in 18 proteins; GlycosylTransferases (GT) in 41 proteins; Polysaccharide Lyases (PL) in 7 proteins; Carbohydrate Esterases (CE) in 5 proteins; Carbohydrate-Binding Modules (CBM) in 7 proteins

GH3 (1): NFG58_08920 (NagZ) [XBO72802.1]
GH8 (1): NFG58_20350 [XBO70920.1]
GH13 (1): NFG58_04400 [XBO71956.1]
GH23 (2): NFG58_16945 (MltF) [XBO70286.1]; NFG58_15010 [XBO69920.1]
GH23+CBM50 (1): NFG58_10335 [XBO73064.1]
GH24 (3): NFG58_08780 [XBO72776.1]; NFG58_12735 [XBO69492.1]; NFG58_11245 [XBO69212.1]
GH73 (1): NFG58_20415 (FlgJ) [XBO73240.1]
GH103 (2): NFG58_03750 [XBO71834.1]; NFG58_12250 (MltB) [XBO69401.1]
GH166+CE21 (1): NFG58_00130 [XBO71165.1]
GH186 (2): NFG58_06010 [XBO72265.1]; NFG58_09310 [XBO72871.1]
GHnc (3): NFG58_17645 [XBO70412.1]; NFG58_07855 (MltG) [XBO72602.1]; NFG58_12245 [XBO69400.1]
GT2 (9): NFG58_04095 [XBO71900.1]; NFG58_01865 [XBO71488.1]; NFG58_20365 (BcsA) [XBO70923.1]; NFG58_06005 (MdoH) [XBO72264.1]; NFG58_12365 [XBO69422.1]; NFG58_00065 [XBO71152.1]; NFG58_08640 (fragment) [XBO72751.1]; NFG58_06450 [XBO72342.1]; NFG58_15090 [XBO69936.1]
GT2+GT2 (2): NFG58_20180 [XBO70888.1]; NFG58_20200 [XBO70892.1]
GT4 (14): NFG58_08690 [XBO73156.1]; NFG58_00105 (PelF) [XBO71160.1]; NFG58_12355 [XBO69420.1]; NFG58_14620 [XBO69849.1]; NFG58_08630 [XBO72749.1]; NFG58_08620 [XBO72747.1]; NFG58_08700 [XBO72760.1]; NFG58_12390 [XBO69426.1]; NFG58_08710 [XBO72762.1]; NFG58_08685 [XBO72758.1]; NFG58_00075 [XBO71154.1]; NFG58_12360 [XBO69421.1]; NFG58_09560 [XBO72918.1]; NFG58_16500 [XBO70205.1]
GT9 (3): NFG58_00085 [XBO71156.1]; NFG58_00055 (WaaF) [XBO73252.1]; NFG58_00070 [XBO71153.1]
GT19 (1): NFG58_17720 (LpxB) [XBO70425.1]
GT28 (1): NFG58_07665 (MurG) [XBO73145.1]
GT30 (1): NFG58_00095 (WaaA) [XBO71158.1]
GT51 (2): NFG58_17520 [XBO70388.1]; NFG58_03965 (MtgA) [XBO71874.1]
GT81 (1): NFG58_04390 [XBO71954.1]
GT107+GT107 (1): NFG58_20335 [XBO70917.1]
GT119 (2): NFG58_12255 (RodA) [XBO69402.1]; NFG58_07660 (FtsW) [XBO72568.1]
GT121 (1): NFG58_12330 [XBO69415.1]
GTnc (3): NFG58_20175 (fragment) [XBO70887.1]; NFG58_20190 [XBO70890.1]; NFG58_03205 [XBO71739.1]
PL5 (2): NFG58_06465 [XBO72345.1]; NFG58_15105 [XBO69939.1]
PL7 (1): NFG58_20795 [XBO71001.1]
PL14 (2): NFG58_06460 [XBO72344.1]; NFG58_15100 [XBO69938.1]
PL17 (2): NFG58_06510 [XBO72354.1]; NFG58_06505 [XBO72353.1]
CE4 (2): NFG58_21135 [XBO71063.1]; NFG58_16320 (PuuE) [XBO70170.1]
CE9 (1): NFG58_14600 (NagA) [XBO69847.1]
CE11 (1): NFG58_07695 (LpxC) [XBO72573.1]
CBM35+CBM35+CBM35+CBM35 (1): NFG58_08390 [XBO72705.1]
CBM35+CBM35+CBM35+CBM35+CBM35+CBM35+CBM35+CBM35+CBM6+CBM6+CBM6+CBM6 (1): NFG58_08375 [XBO72702.1]
CBM50 (2): NFG58_04975 [XBO73123.1]; NFG58_04300 [XBO71937.1]
CBM50+CBM50 (1): NFG58_09565 [XBO72919.1]